# Nitrogen metabolism - Clavibacter sepedonicus
KEGG pathway cms00910
Organism: Clavibacter sepedonicus (Prokaryotes > Bacteria > Actinomycetota > Clavibacter)
Derived from the reference map by orthology, which does not show that the pathway is active here.
Class: Metabolism > Energy metabolism

[Reactions]
* Ammonia => L-Glutamine. ATP + L-Glutamate + Ammonia <=> ADP + Orthophosphate + L-Glutamine (R00253, EC 6.3.1.2). Catalysed by glutamine synthetase: glnA2 (CMS1617), glnA (CMS1619).
* L-Glutamate <=> Ammonia. L-Glutamate + NADP+ + H2O <=> 2-Oxoglutarate + Ammonia + NADPH + H+ (R00248, EC 1.4.1.13). Catalysed by glutamate synthase (NADPH) large chain: CMS2006; glutamate synthase (NADPH) small chain: CMS2005.
* L-Glutamine => L-Glutamate. 2 L-Glutamate + NADP+ <=> L-Glutamine + 2-Oxoglutarate + NADPH + H+ (R00114, EC 1.4.1.13). Catalysed by glutamate synthase (NADPH) large chain: CMS2006; glutamate synthase (NADPH) small chain: CMS2005.
* CO2 => HCO3-. HCO3- + H+ <=> CO2 + H2O (R10092, EC 4.2.1.1). Catalysed by carbonic anhydrase: CMS2419.
